Selenoamino acid metabolism

Organism: Drosophila melanogaster
Source: Reactome R-DME-2408522; GO: obsolete selenocysteine metabolic process (GO:0016259)

Inferred computationally, by protein orthology, from the curated human pathway; names of forms and residue numbers follow that pathway's proteins.

Evidence (PubMed): 20812787

Part of: Amino acid and derivative metabolism
Contains the pathways:
- Metabolism of ingested MeSeO2H into MeSeH
- Selenocysteine synthesis
- Metabolism of ingested SeMet, Sec, MeSec into H2Se

Participating genes (sub-pathways included) (5): Sam-S, Sps1, Sps2, Trxr1, Trxr2